Dimethylallyl diphosphate biosynthesis in Mesocricetibacter intestinalis

Class: Isoprenoid biosynthesis. Proteins placed by automatic annotation (unreviewed entries).

Sub-pathway: dimethylallyl diphosphate from (2E)-4-hydroxy-3-methylbutenyl diphosphate
Step 1 of 1: 4-hydroxy-3-methylbut-2-enyl diphosphate reductase (EC 1.17.7.4). Genes: ispH (EDC45_0299, A0A4R6VFT8)
  isopentenyl diphosphate + 2 oxidized [2Fe-2S]-[ferredoxin] + H2O = (2E)-4-hydroxy-3-methylbut-2-enyl diphosphate + 2 reduced [2Fe-2S]-[ferredoxin] + 2 H(+) [RHEA:24488]
  dimethylallyl diphosphate + 2 oxidized [2Fe-2S]-[ferredoxin] + H2O = (2E)-4-hydroxy-3-methylbut-2-enyl diphosphate + 2 reduced [2Fe-2S]-[ferredoxin] + 2 H(+) [RHEA:24825]
